A KEGG organism pathway
Organism: Ignatzschineria larvae (Prokaryotes > Bacteria > other Gammaproteobacteria > Ignatzschineria)
Genes are placed on KEGG's reference pathway by orthology. The organism may not use every step.
Only part of this genome's gene assignments is listed here.

[Reactions]
- L-Glutamate => L-Glutamyl 5-phosphate. ATP + L-Glutamate <=> ADP + L-Glutamyl 5-phosphate (R00239, EC 2.7.2.11). Catalysed by glutamate 5-kinase: proB (WMO13_04590).

The pathway described above: Carbapenem biosynthesis - Ignatzschineria larvae
KEGG pathway ilv00332
Class: Metabolism > Biosynthesis of other secondary metabolites
